MapMan bin: Protein modification > glycosylation > N-linked glycosylation > dolichol-phosphate-linked oligosaccharide precursor assembly > alpha-1,6 mannosyltransferase (ALG12)
Species: Salvia bowleyana
Database: MapMan bin assignment (PLAZA 5.0)
Identifier: 18.1.1.4.6
Parent bin: Protein modification > glycosylation > N-linked glycosylation > dolichol-phosphate-linked oligosaccharide precursor assembly

Genes assigned to this bin (1):
- SalBow5G4694
